A KEGG organism pathway
Organism: Mycoplasma feriruminatoris (Prokaryotes > Bacteria > Mycoplasmatota > Mycoplasma)
Projected from a reference pathway through KEGG orthologs, so not all of it need apply to this organism.

## Interactions and regulation (reference wiring, genes placed by orthology)
ptsI activates ptsH by phosphorylation.
ptsH activates the complex of crr + D500_00759 [ptsG], D500_00119 [nagE], the complex of D500_00887 [malX]/D500_00891 [malX] + crr, D500_00304 [scrA], crr, D500_00021 [cmtB] group (D500_00021 [cmtB], D500_00455 [cmtB], D500_00023 [mtlA], D500_00454 [mtlA]) and the complex of D500_00570 [ulaB] + D500_00571 [ulaC] by phosphorylation.
The complex of crr + D500_00759 [ptsG] is linked to D-Glucose 6-phosphate (relation type not given).
D500_00119 [nagE] is linked to N-Acetyl-D-glucosamine 6-phosphate (relation type not given).
The complex of D500_00887 [malX]/D500_00891 [malX] + crr is linked to Maltose 6'-phosphate/D-Glucose 6-phosphate (relation type not given).
D500_00304 [scrA] is linked to Sucrose 6-phosphate (relation type not given).
crr is linked to Arbutin 6-phosphate/Salicin 6-phosphate/6-Phospho-beta-D-glucosyl-(1,4)-D-glucose (relation type not given).
crr is linked to N-Acetylmuramic acid 6-phosphate (relation type not given).
crr is linked to alpha,alpha'-Trehalose 6-phosphate (relation type not given).
D500_00021 [cmtB] group is linked to D-Mannitol 1-phosphate (relation type not given).
The complex of D500_00570 [ulaB] + D500_00571 [ulaC] is linked to L-Ascorbate 6-phosphate (relation type not given).
ptsH activates fruA/manP by phosphorylation.
D-Glucose is linked to the complex of crr + D500_00759 [ptsG] (relation type not given).
D500_00303 [fruK] is linked to beta-D-Fructose 1,6-bisphosphate (relation type not given).
N-Acetyl-D-glucosamine is linked to D500_00119 [nagE] (relation type not given).
Maltose/D-Glucose is linked to the complex of D500_00887 [malX]/D500_00891 [malX] + crr (relation type not given).
Sucrose is linked to D500_00304 [scrA] (relation type not given).
Arbutin/Salicin/Cellobiose is linked to crr (relation type not given).
alpha,alpha-Trehalose is linked to crr (relation type not given).
N-Acetylmuramate is linked to crr (relation type not given).
Mannitol is linked to D500_00021 [cmtB] group (relation type not given).
Ascorbate is linked to the complex of D500_00570 [ulaB] + D500_00571 [ulaC] (relation type not given).

## Genes
D500_00303: hexose kinase, 1-phosphofructokinase familyprotein [K00882; EC 2.7.1.56]
fruA (D500_00091): PTS system, fructose subfamily, IIA componentdomain protein [K02770; EC 2.7.1.202]
manP (D500_00628): PTS system mannose-specific EIIBCA componentdomain protein [K02770; EC 2.7.1.202]
crr (D500_00671): sugar PTS system EIIA component [K02777; EC 2.7.1.-]
D500_00759: phosphotransferase system, EIIB family protein [K02779; EC 2.7.1.199]
ptsH (D500_00194): phosphocarrier protein HPr [K02784]
D500_00887: phosphotransferase system, EIIC family protein [K02791; EC 2.7.1.199, 2.7.1.208]
D500_00891: phosphotransferase system, EIIC family protein [K02791; EC 2.7.1.199, 2.7.1.208]
D500_00021: phosphoenolpyruvate-dependent sugarphosphotransferase system, EIIA 2 family protein [K02798; EC 2.7.1.197]
D500_00455: phosphoenolpyruvate-dependent sugarphosphotransferase system, EIIA 2 family protein [K02798; EC 2.7.1.197]
D500_00023: PTS system, Lactose/Cellobiose specific IIBsubunit [K02800; EC 2.7.1.197]
D500_00454: PTS system, Lactose/Cellobiose specific IIBsubunit [K02800; EC 2.7.1.197]
D500_00119: PTS system, glucose-like IIB component domainprotein [K02804; EC 2.7.1.193]
D500_00304: phosphotransferase system, EIIC family protein [K02810; EC 2.7.1.211]
D500_00571: phosphoenolpyruvate-dependent sugarphosphotransferase system, EIIA 2 family protein [K02821; EC 2.7.1.194]
D500_00570: PTS system, Lactose/Cellobiose specific IIBsubunit [K02822, K03475; EC 2.7.1.194]
ptsI (D500_00672): phosphoenolpyruvate-protein phosphotransferase [K08483; EC 2.7.3.9]
D500_00145: PTS system, glucose-like IIB component domainprotein [K20108; EC 2.7.1.208]

The pathway described above: Phosphotransferase system (PTS) - Mycoplasma feriruminatoris
KEGG pathway mfer02060
Class: Environmental Information Processing > Membrane transport
